A KEGG organism pathway
Organism: Ostrea edulis (European flat oyster) (Eukaryotes > Animals > other Protostomes > Mollusks)
Derived from the reference map by orthology, which does not show that the pathway is active here.

Interactions and regulation (reference wiring, genes placed by orthology):
- 125646538 [COL1A] group (125646538 [COL1A], 125646539 [COL1A], 125659860 [COL4A], 125659861 [COL4A]) activates 125665607 [ITGB1].
- 125679358 [LAMC1] group (125679358 [LAMC1], 125668200 [LAMA1_2], 125671498 [LAMA3_5], 125653997 [LAMB2]) activates 125665607 [ITGB1].
- 125646538 [COL1A] group activates 125665607 [ITGB1].
- 125679358 [LAMC1] group activates 125665607 [ITGB1].
- The complex of 125670376 [FREM1_2]/125679214 [FREM1_2] + 125669748 [FRAS1] activates the complex of 125665724 [ITGA8] + 125665607 [ITGB1].
- 125679358 [LAMC1] group activates 125665607 [ITGB1].
- 125653280 [RELN] activates 125665607 [ITGB1].
- 125651001 [THBS2S] activates 125665607 [ITGB1].
- 125646538 [COL1A] group activates 125665607 [ITGB1].
- 125646538 [COL1A] group activates the complex of 125665797 [ITGA9]/125665872 [ITGA9]/130050726 [ITGA9] + 125665607 [ITGB1].
- 125679358 [LAMC1] group activates the complex of 125665797 [ITGA9]/125665872 [ITGA9]/130050726 [ITGA9] + 125665607 [ITGB1].
- 125651001 [THBS2S] activates 125663602 [ITGB3]/125665626 [ITGB3]/125678016 [ITGB3].
- 125651001 [THBS2S] activates 125663602 [ITGB3]/125665626 [ITGB3]/125678016 [ITGB3].
- 125679358 [LAMC1] group activates 125675947 [SV2].
- 125646538 [COL1A] group activates 125665607 [ITGB1].
- 125646538 [COL1A] group activates 125665607 [ITGB1].
- 125679358 [LAMC1] group activates the complex of 125665693 [ITGA6] + 125665607 [ITGB1].
- 125679358 [LAMC1] group activates 125653823 [DAG1].
- 125679358 [LAMC1] group activates 125665607 [ITGB1].
- 125679358 [LAMC1] group activates 125665693 [ITGA6].

Genes:
- 125646538: fibril-forming collagen alpha chain-like [K06236]
- 125646539: collagen alpha-1(I) chain-like [K06236]
- 125659860: collagen alpha-2(IV) chain-like [K06237]
- 125659861: collagen alpha-5(IV) chain-like [K06237]
- 125668200: laminin subunit alpha-2-like isoform X1 [K05637]
- 125671498: laminin subunit alpha-like [K06240]
- 125653997: laminin subunit beta-1-like isoform X1 [K06243]
- 125679358: laminin subunit gamma-1-like [K05635]
- 125653280: reelin-like [K06249; EC 3.4.21.-]
- 125651001: cartilage oligomeric matrix protein-like isoform X1 [K04659]
- 125669748: extracellular matrix organizing protein FRAS1-like [K23379]
- 125670376: FRAS1-related extracellular matrix protein 1-like [K23380]
- 125679214: extracellular matrix protein 3-like [K23380]
- 125666057: integrin alpha-1-like [K06483]
- 125666495: integrin alpha-2-like isoform X1 [K06483]
- 125666704: integrin alpha-4-like [K06483]
- 125666751: integrin alpha-4-like isoform X1 [K06483]
- 125665693: integrin alpha-6-like isoform X1 [K06485]
- 125665724: integrin alpha-8-like isoform X1 [K06584]
- 125665797: integrin alpha-2-like [K06585]
- 125665872: integrin alpha-8-like [K06585]
- 130050726: integrin alpha-8-like [K06585]
- 125665607: integrin beta-1-B-like isoform X1 [K05719]
- 125663602: integrin beta-6-like [K06493]
- 125665626: integrin beta-3-like isoform X1 [K06493]
- 125678016: integrin beta-3-like isoform X1 [K06493]
- 125675947: synaptic vesicle glycoprotein 2C-like [K06258]
- 125653823: dystroglycan 1-like [K06265]

The pathway described above: ECM-receptor interaction - Ostrea edulis (European flat oyster)
KEGG pathway oed04512
Class: Environmental Information Processing > Signaling molecules and interaction
